One subsystem of KBase model GCF_000010585.1, a genome-scale metabolic model of Macrococcoides caseolyticum JCSC5402: 3 reactions and 3 genes.
The model file names no subsystems; reactions are grouped by the subsystem or pathway that their identifiers have in BiGG, VMH, KEGG or MetaCyc, so a group may be only a fragment of its pathway.

1. 2-phenylacetamide amidohydrolase, EC 3.5.1.4
   H2O + H+ + 2-Phenylacetamide <=> NH3 + PACT  (cytosol)
   Genes: MCCL_RS09320

2. (S)-3-hydroxyacyl-CoA:NAD+ oxidoreductase, EC 1.1.1.157, 1.1.1.35
   NAD + 4 H+ + (3S)-3-Hydroxyadipyl-CoA <=> NADH + 3-Oxoadipyl-CoA  (cytosol)
   Genes: MCCL_RS00305

3. L-Phenylalanine:2-oxoglutarate aminotransferase, EC 2.6.1.1, 2.6.1.5, 2.6.1.57
   2-Oxoglutarate + L-Phenylalanine <=> L-Glutamate + Phenylpyruvate  (cytosol)
   Genes: MCCL_RS02565

Genes: MCCL_RS09320, MCCL_RS00305, MCCL_RS02565

Subsystem: Phenylalanine metabolism